Organism: Capsicum annuum
Source: MapMan bin assignment (PLAZA 5.0)

Genes assigned to this bin (2):
- CAN.G997.5
- CAN.G710.3

MapMan bin: RNA processing > RNA modification > acetylation > tRNA/rRNA cytidine acetyltransferase
Identifier: 16.5.9.1
Parent bin: RNA processing > RNA modification > acetylation
